MapMan bin: Photosynthesis > photophosphorylation > photosystem II > assembly > psbJ/psbN-translation activator (LPE1)
Species: Elaeis guineensis
Database: MapMan bin assignment (PLAZA 5.0)
Identifier: 1.1.1.3.20
Parent bin: Photosynthesis > photophosphorylation > photosystem II > assembly

Genes assigned to this bin (1):
- p5.00_sc00073_p0010
